L-cysteine biosynthesis in Vulcanibacillus modesticaldus

Class: Amino-acid biosynthesis. Proteins placed by automatic annotation (unreviewed entries).

Sub-pathway: L-cysteine from L-serine
Step 1 of 2: serine O-acetyltransferase (EC 2.3.1.30). Genes: BHF71_04390 (A0A1D2YRY8)
  L-serine + acetyl-CoA = O-acetyl-L-serine + CoA [RHEA:24560]
Step 2 of 2: cysteine synthase (EC 2.5.1.47). Genes: BHF71_10990 (A0A1D2YSP9)
  O-acetyl-L-serine + hydrogen sulfide = L-cysteine + acetate [RHEA:14829]
